Pathway: Styrene degradation - Candidatus Nitrospira kreftii
KEGG pathway nkf00643
Organism: Candidatus Nitrospira kreftii (Prokaryotes > Bacteria > Nitrospirota > Nitrospira)
The steps and any description are KEGG's general ones. This genome's genes are matched to them by orthology.
Class: Metabolism > Xenobiotics biodegradation and metabolism

[Reactions]
* 3-Vinylcatechol => 2-Hydroxy-6-oxoocta-2,4,7-trienoate. 3-Vinylcatechol + Oxygen <=> 2-Hydroxy-6-oxoocta-2,4,7-trienoate (R05404, EC 1.13.11.2). Catalysed by catechol 2,3-dioxygenase: Nkreftii_003324.
* Phenylacetaldehyde => Phenylacetic acid. Phenylacetaldehyde + NAD+ + H2O <=> Phenylacetic acid + NADH + H+ (R02536, EC 1.2.1.39). Catalysed by phenylacetaldehyde dehydrogenase: Nkreftii_003635.
